Oxidative Phosphorylation in Haematospirillum jordaniae H5569
Subsystem of EMBL GEMs Haematospirillum jordaniae H5569, a genome-scale metabolic model of Haematospirillum jordaniae H5569. It holds 8 reactions and 8 genes.
The model file names no subsystems; reactions are grouped by the subsystem or pathway that their identifiers have in BiGG, VMH, KEGG or MetaCyc, so a group may be only a fragment of its pathway.

1. Dimethyl sulfoxide reductase (Demethylmenaquinol 8)
   2-Demethylmenaquinol 8 [cytosol] + Dimethyl sulfoxide [extracellular space] => 2-Demethylmenaquinone 8 [cytosol] + Dimethyl sulfide [extracellular space] + H2O [extracellular space]

2. Glycerol-3-phosphate dehydrogenase (ubiquinone-8)
   Glycerol 3-phosphate + Ubiquinone-8 => Dihydroxyacetone phosphate + Ubiquinol-8  (cytosol)
   Genes: glpD [WP_066135195_1]

3. NAD transhydrogenase, EC 1.6.1.3
   Nicotinamide adenine dinucleotide + Nicotinamide adenine dinucleotide phosphate - reduced => Nicotinamide adenine dinucleotide - reduced + Nicotinamide adenine dinucleotide phosphate  (cytosol)
   Genes: AY555_RS07615 [WP_066135303_1] and AY555_RS07625 [WP_066136789_1]

4. QRr
   H+ + Nicotinamide adenine dinucleotide phosphate - reduced + Ubiquinone => Nicotinamide adenine dinucleotide phosphate + Ubiquinol  (cytosol)
   Genes: AY555_RS09020 [WP_066135824_1]

5. Tetrathionate Dehydrogenase ubiquinone 8  periplasm
   Ubiquinol-8 [cytosol] + Tetrathionate [periplasm] => Ubiquinone-8 [cytosol] + 2 H+ [periplasm] + 2 Thiosulfate [periplasm]

6. NAD(P) transhydrogenase, EC 1.6.1.1
   Nicotinamide adenine dinucleotide - reduced [cytosol] + Nicotinamide adenine dinucleotide phosphate [cytosol] + 2 H+ [extracellular space] => 2 H+ [cytosol] + Nicotinamide adenine dinucleotide [cytosol] + Nicotinamide adenine dinucleotide phosphate - reduced [cytosol]
   Genes: AY555_RS07615 [WP_066135303_1] and AY555_RS07625 [WP_066136789_1]

7. NAD(P) transhydrogenase (periplasm), EC 1.6.1.1
   Nicotinamide adenine dinucleotide - reduced [cytosol] + Nicotinamide adenine dinucleotide phosphate [cytosol] + 2 H+ [periplasm] => 2 H+ [cytosol] + Nicotinamide adenine dinucleotide [cytosol] + Nicotinamide adenine dinucleotide phosphate - reduced [cytosol]
   Genes: AY555_RS07615 [WP_066135303_1] and AY555_RS07625 [WP_066136789_1]

8. Thioredoxin reductase (NADPH), EC 1.8.1.9
   H+ + Nicotinamide adenine dinucleotide phosphate - reduced + Oxidized thioredoxin => Nicotinamide adenine dinucleotide phosphate + Reduced thioredoxin  (cytosol)
   Genes: trxB [WP_066132393_1] or AY555_RS03305 [WP_066133418_1] or AY555_RS04135 [WP_066133827_1] or (trxB [WP_066132393_1] and AY555_RS03305 [WP_066133418_1]) or (trxB [WP_066132393_1] and trxA [WP_066133722_1])